L-proline biosynthesis in Pedobacter petrophilus

Class: Amino-acid biosynthesis. Proteins placed by automatic annotation (unreviewed entries).

Sub-pathway: L-glutamate 5-semialdehyde from L-glutamate
Step 1 of 2: glutamate 5-kinase (EC 2.7.2.11). Genes: proB (GJU39_09935, A0A7K0FXT6)
  L-glutamate + ATP = L-glutamyl 5-phosphate + ADP [RHEA:14877]
Step 2 of 2: glutamate-5-semialdehyde dehydrogenase (EC 1.2.1.41). Genes: proA (GJU39_09930, A0A7K0FXS8)
  L-glutamate 5-semialdehyde + phosphate + NADP(+) = L-glutamyl 5-phosphate + NADPH + H(+) [RHEA:19541]

Sub-pathway: L-proline from L-glutamate 5-semialdehyde
Step 1 of 1: pyrroline-5-carboxylate reductase (EC 1.5.1.2). Genes: proC (GJU39_08970, A0A7K0FZ13)
  L-proline + NADP(+) = (S)-1-pyrroline-5-carboxylate + NADPH + 2 H(+) [RHEA:14109]
  L-proline + NAD(+) = (S)-1-pyrroline-5-carboxylate + NADH + 2 H(+) [RHEA:14105]
